S-methylmethionine cycle

Organism: Rosa chinensis
Source: Plant Reactome R-RCH-1119349; GO: S-methylmethionine cycle (GO:0033528)

Inferred computationally, by protein orthology, from the curated rice pathway; names of forms and residue numbers follow that pathway's proteins.

Parent pathway: Amino acid metabolism

Steps in order:

(1) S-methyl-L-methionine+L-homocysteine->L-methionine
Reaction: LHCYS + SMM → L-Met
Location: cytosol
Catalyst: homocysteine S-methyltransferase, S-adenosylmethionine-homocysteine S-methyltransferase activity (EC 2.1.1.10)
Where:
  LHCYS = L-homocysteine
  SMM = S-methyl-L-methionine zwitterion
  L-Met = L-methionine zwitterion
  homocysteine S-methyltransferase = any of LOC112197481, Homologues of homocysteine S-methyltransferase protein (LOC_OS12G41390.1), Homologues of homocysteine S-methyltransferase protein (LOC_OS10G28630.1)
  Homologues of homocysteine S-methyltransferase protein (LOC_OS12G41390.1) = any of LOC112200358, RchiOBHm_Chr4g0386841, LOC112169970, RchiOBHm_Chr4g0386961, LOC112197760, LOC112197766
  Homologues of homocysteine S-methyltransferase protein (LOC_OS10G28630.1) = any of RchiOBHm_Chr4g0386841, LOC112200358, RchiOBHm_Chr4g0387451, LOC112169970, RchiOBHm_Chr4g0386961, LOC112197760, LOC112197766
Follows, from another pathway: cystathionine beta-lyase (in Methionine biosynthesis II)
Next: step 2

(2) Methionine S-methyltransferase
Reaction: L-Met + AdoMet → AdoHcy + SMM
Location: cytosol
Catalyst: LOC112180942, methionine S-methyltransferase activity (EC 2.1.1.12)
Where:
  AdoMet = S-adenosyl-L-methionine zwitterion
  AdoHcy = S-adenosyl-L-homocysteine zwitterion
Next: step 1

Genes (9): LOC112169970, LOC112180942, LOC112197481, LOC112197760, LOC112197766, LOC112200358, RchiOBHm_Chr4g0386841, RchiOBHm_Chr4g0386961, RchiOBHm_Chr4g0387451